L-valine degradation in Legionella maceachernii

Class: Amino-acid degradation. Proteins placed by automatic annotation (unreviewed entries).

Member: 3-hydroxyisobutyrate dehydrogenase (EC 1.1.1.31). Genes: Lmac_1489 (A0A0W0W1U5)
  3-hydroxy-2-methylpropanoate + NAD(+) = 2-methyl-3-oxopropanoate + NADH + H(+) [RHEA:17681]
